One subsystem of EMBL GEMs Magnetospirillum marisnigri SP 1, a genome-scale metabolic model of Magnetospirillum marisnigri SP 1: 3 reactions and 2 genes.
The model file names no subsystems; reactions are grouped by the subsystem or pathway that their identifiers have in BiGG, VMH, KEGG or MetaCyc, so a group may be only a fragment of its pathway.

- Farnesyl diphosphate + 7 Isopentenyl diphosphate => 7 Diphosphate + All trans Decaprenyl diphosphate in the cytosol. Decaprenyl synthase (EC 2.5.1.91), encoded by WP_068495745.1.
- Isopentenyl diphosphate + All trans Decaprenyl diphosphate => Diphosphate + Undecaprenyl diphosphate in the cytosol. Undecaprenyl-diphosphate synthase, encoded by WP_068495745.1.
- 2-C-methyl-D-erythritol 2,4-cyclodiphosphate + H+ => 1-hydroxy-2-methyl-2-(E)-butenyl 4-diphosphate + H2O in the cytosol. 2C-methyl-D-erythritol 2,4 cyclodiphosphate dehydratase, encoded by WP_068494287.1.

Subsystem: Polyprenyl Metabolism